non-syndromic X-linked intellectual disability ARX-related
Mus musculus, Rat Genome Database disease ontology annotations

A non-syndromic X-linked intellectual disability characterized by moderate to profound intellectual disability with variable additional features that has material basis in hemizygous mutation in ARX on chromosome Xp21.3.

Identifier: DOID:0112021
Synonyms: ARX-related intellectual disability; INTELLECTUAL DISABILITY, X-LINKED, WITH OR WITHOUT SEIZURES, ARX-RELATED; MRX29; MRX32; MRX33; MRX38
Parent terms: is a non-syndromic X-linked intellectual disability; is a X-linked recessive disease
Evidence codes: ISO sequence orthology

Genes annotated directly (1):
- Arx (aristaless related homeobox): ISO from CTD; ISO from OMIM; ISO from ClinVar PMID:11971879
